N-acetylmuramate degradation in Streptomyces echinatus

Class: Amino-sugar metabolism. Proteins placed by automatic annotation (unreviewed entries).

Member: N-acetylmuramic acid 6-phosphate etherase (EC 4.2.1.126). Genes: murQ (FHS34_003233, A0A7W9PTY4)
  N-acetyl-D-muramate 6-phosphate + H2O = N-acetyl-D-glucosamine 6-phosphate + (R)-lactate [RHEA:26410]
